Xylan degradation in Micromonospora endophytica

Class: Glycan degradation. Proteins placed by automatic annotation (unreviewed entries).

Other members. Genes: C1I93_21815 (A0A2W2C065)
